Gut microbiome atlas model msp_0339: Methane metabolism
Organism: unclassified Prevotella (metagenomic species pangenome msp_0339)
6 reactions.
The model file names no subsystems; reactions are grouped by the subsystem or pathway that their identifiers have in BiGG, VMH, KEGG or MetaCyc, so a group may be only a fragment of its pathway.

1. rxn03644, EC 5.-.-.-
   D-arabino-6-Phospho-hex-3-ulose ⇌ D-fructose-6-phosphate  (cytosol)

2. ATP:D-fructose-6-phosphate 1-phosphotransferase, EC 2.7.1.11
   ATP + D-fructose-6-phosphate → ADP + D-fructose-1,6-bisphosphate  (cytosol)

3. D-Fructose-1,6-bisphosphate 1-phosphohydrolase, EC 3.1.3.11
   H2O + D-fructose-1,6-bisphosphate → Phosphate + H+ + D-fructose-6-phosphate  (cytosol)

4. D-Fructose-1,6-bisphosphate D-glyceraldehyde-3-phosphate-lyase, EC 4.1.2.13
   D-fructose-1,6-bisphosphate ⇌ Glycerone-phosphate + Glyceraldehyde3-phosphate  (cytosol)

5. Hydrogen:(acceptor) oxidoreductase, EC 1.12.98.1
   Coenzyme F420 + H2 → Reduced coenzyme F420  (cytosol)

6. rxn07849, EC 1.2.99.5
   H2O + Formylmethanofuran ⇌ Formate + Methanofuran  (cytosol)